Organism: Paenilisteria riparia FSL S10-1204. Proteins placed by automatic annotation (unreviewed entries).

Member: aldose 1-epimerase (EC 5.1.3.3). Genes: PRIP_08445 (W7DCB2), PRIP_06658 (W7DDC4)
  alpha-D-glucose = beta-D-glucose [RHEA:10264]

Pathway: hexose metabolism (carbohydrate metabolism) in Paenilisteria riparia FSL S10-1204.
